DTDP-L-rhamnose biosynthesis in Paramylibacter kogurei

Class: Carbohydrate biosynthesis. Proteins placed by automatic annotation (unreviewed entries).

Member: dTDP-4-dehydrorhamnose 3,5-epimerase (EC 5.1.3.13). Genes: BFP76_10910 (A0A2G5KB60)
  dTDP-4-dehydro-6-deoxy-alpha-D-glucose = dTDP-4-dehydro-beta-L-rhamnose [RHEA:16969]
Member: dTDP-4-dehydrorhamnose reductase (EC 1.1.1.133). Genes: BFP76_10920 (A0A2G5KB85)
  dTDP-beta-L-rhamnose + NADP(+) = dTDP-4-dehydro-beta-L-rhamnose + NADPH + H(+) [RHEA:21796]
